UMP biosynthesis via de novo pathway in Daphnia barbata

Class: Pyrimidine metabolism. Proteins placed by automatic annotation (unreviewed entries).

Sub-pathway: orotate from (S)-dihydroorotate (quinone route)
Step 1 of 1: dihydroorotate dehydrogenase (quinone) (EC 1.3.5.2). Genes: EOG090X08P9 (A0A4Y7LY03)
  (S)-dihydroorotate + a quinone = orotate + a quinol [RHEA:30187]
